One subsystem of 2583377.4 (emmamglass/ProbioticsAndWomensHealth), a genome-scale metabolic model of Saccharibacillus brassicae: 3 reactions and 7 genes.
The model file names no subsystems; reactions are grouped by the subsystem or pathway that their identifiers have in BiGG, VMH, KEGG or MetaCyc, so a group may be only a fragment of its pathway.
The model names genes by KEGG entries, such as fbu:UJ101_00027. These are probably homologs, not this organism's own genes.

1. rxn07804, EC 1.-.-.-
   Trinitrotoluene + 2 NADPH + 2 H+ <=> 4-Hydroxylamino-2,6-dinitrotoluene + H2O + 2 NADP  (cytosol)
   Genes: fbu:UJ101_00027 or saca:FFV09_05200 or bthu:YBT1518_20080 or tci:A7K98_08970 or kpul:GXN76_14630 or halo:BWR19_12765 or care:LT85_0244

2. rxn07807, EC 1.-.-.-
   2 NADH + 2 H+ + Trinitrotoluene <=> H2O + 2 NAD + 4-Hydroxylamino-2,6-dinitrotoluene  (cytosol)
   Genes: fbu:UJ101_00027 or saca:FFV09_05200 or bthu:YBT1518_20080 or tci:A7K98_08970 or kpul:GXN76_14630 or halo:BWR19_12765 or care:LT85_0244

3. rxn07832, EC 1.-.-.-
   2 NADH + 2 H+ + Trinitrotoluene <=> 2-Hydroxylamino-4,6-dinitrotoluene + H2O + 2 NAD  (cytosol)
   Genes: fbu:UJ101_00027 or saca:FFV09_05200 or bthu:YBT1518_20080 or tci:A7K98_08970 or kpul:GXN76_14630 or halo:BWR19_12765 or care:LT85_0244

Subsystem: Nitrotoluene degradation